Fatty acid biosynthesis in Niveispirillum lacus

Class: Lipid metabolism. Proteins placed by automatic annotation (unreviewed entries).

Member: enoyl-[acyl-carrier-protein] reductase (NADH) (EC 1.3.1.9). Genes: CHU95_17740 (A0A255YTV7), CHU95_01715 (A0A255Z783)
  a 2,3-saturated acyl-[ACP] + NAD(+) = a (2E)-enoyl-[ACP] + NADH + H(+) [RHEA:10240]
Member: beta-ketoacyl-[acyl-carrier-protein] synthase III (EC 2.3.1.180). Genes: fabH (CHU95_11925, A0A255YY81)
  malonyl-[ACP] + acetyl-CoA + H(+) = 3-oxobutanoyl-[ACP] + CO2 + CoA [RHEA:12080]
Member: 3-oxoacyl-[acyl-carrier-protein] reductase (EC 1.1.1.100). Genes: CHU95_18165 (A0A255YW96)
  a (3R)-hydroxyacyl-[ACP] + NADP(+) = a 3-oxoacyl-[ACP] + NADPH + H(+) [RHEA:17397]
Member: beta-ketoacyl-[acyl-carrier-protein] synthase I (EC 2.3.1.41); beta-ketoacyl-[acyl-carrier-protein] synthase II (EC 2.3.1.179). Genes: fabF (CHU95_18175, A0A255YU05)
  a fatty acyl-[ACP] + malonyl-[ACP] + H(+) = a 3-oxoacyl-[ACP] + holo-[ACP] + CO2 [RHEA:22836]
  (9Z)-hexadecenoyl-[ACP] + malonyl-[ACP] + H(+) = 3-oxo-(11Z)-octadecenoyl-[ACP] + holo-[ACP] + CO2 [RHEA:55040]
Other members. Genes: acpP (CHU95_18170, A0A255YU25), accB (CHU95_00545, A0A255Z892)
